Pathway: Citrate cycle (TCA cycle) - Mycoplasmoides fastidiosum
KEGG pathway mfd00020
Organism: Mycoplasmoides fastidiosum (Prokaryotes > Bacteria > Mycoplasmatota > Mycoplasmoides)
Genes are placed on KEGG's reference pathway by orthology. The organism may not use every step.
Class: Metabolism > Carbohydrate metabolism

The citrate cycle (TCA cycle, Krebs cycle) is an important aerobic pathway for the final steps of the oxidation of carbohydrates and fatty acids. The cycle starts with acetyl-CoA, the activated form of acetate, derived from glycolysis and pyruvate oxidation for carbohydrates and from beta oxidation of fatty acids. The two-carbon acetyl group in acetyl-CoA is transferred to the four-carbon compound of oxaloacetate to form the six-carbon compound of citrate. In a series of reactions two carbons in citrate are oxidized to CO2 and the reaction pathway supplies NADH for use in the oxidative phosphorylation and other metabolic processes. The pathway also supplies important precursor metabolites including 2-oxoglutarate. At the end of the cycle the remaining four-carbon part is transformed back to oxaloacetate. According to the genome sequence data, many organisms seem to lack genes for the full cycle, but contain genes for specific segments.

## Reactions
  Enzyme N6-(dihydrolipoyl)lysine <=> Enzyme N6-(lipoyl)lysine. Enzyme N6-(dihydrolipoyl)lysine + NAD+ <=> Enzyme N6-(lipoyl)lysine + NADH + H+ (R07618, EC 1.8.1.4). Catalysed by dihydrolipoyl dehydrogenase: lpdA (NPA10_03935).
  Pyruvate + Thiamin diphosphate => 2-(alpha-Hydroxyethyl)thiamine diphosphate. Pyruvate + Thiamin diphosphate <=> 2-(alpha-Hydroxyethyl)thiamine diphosphate + CO2 (R00014, EC 1.2.4.1). Catalysed by pyruvate dehydrogenase E1 component subunit alpha: NPA10_03950; pyruvate dehydrogenase E1 component subunit beta: NPA10_03945.
  2-(alpha-Hydroxyethyl)thiamine diphosphate + Enzyme N6-(lipoyl)lysine <=> [Dihydrolipoyllysine-residue acetyltransferase] S-acetyldihydrolipoyllysine + Thiamin diphosphate (R03270, EC 1.2.4.1). Catalysed by pyruvate dehydrogenase E1 component subunit alpha: NPA10_03950; pyruvate dehydrogenase E1 component subunit beta: NPA10_03945.
